A KEGG organism pathway
Organism: Thermococcus kodakarensis (Prokaryotes > Archaea > Methanobacteriota > Thermococcus)
The steps and any description are KEGG's general ones. This genome's genes are matched to them by orthology.

Reactions
  L-Aspartate <=> D-Aspartate (R00491, EC 5.1.1.13). Catalysed by aspartate racemase: TK0504.
  D-Glutamine => D-Glutamate. D-Glutamine + H2O <=> D-Glutamate + Ammonia (R01579, EC 3.5.1.2). Catalysed by phosphoribosylformylglycinamidine synthase subunit PurQ / glutaminase: TK0201.

This pathway is D-Amino acid metabolism - Thermococcus kodakarensis.
KEGG pathway tko00470
Class: Metabolism > Metabolism of other amino acids
